Organism: Solanum lycopersicum
Source: MapMan bin assignment (MapMan store resource 539)

Genes assigned to this bin (52):
- Solyc01g059950
- LOC101262675 (protein SHORT-ROOT)
- Solyc01g079370
- LOC101246637 (scarecrow-like protein 14)
- LOC101260037 (scarecrow-like protein 21)
- Solyc05g054170
- LOC101257128 (SCARECROW-LIKE protein 7)
- Solyc06g076290
- Solyc07g043330
- Solyc04g011630
- LOC101256615 (scarecrow-like protein 3)
- LOC101255150
- Solyc08g014030
- LOC100037728 (protein NODULATION SIGNALING PATHWAY 2)
- LOC100037503 (protein NODULATION SIGNALING PATHWAY 1)
- GRAS1 (GRAS1 protein)
- LOC101262278 (GRAS family protein RAM1-like)
- LOC101055602 (Hop-interacting protein THI039)
- LOC101248329 (scarecrow-like protein 23)
- GRAS4 (GRAS4)
- Solyc01g009840
- LOC101268315 (DELLA protein RGL2-like)
- LOC101249397 (scarecrow-like protein 9)
- Solyc06g082530
- Ls (lateral suppressor protein)
- Solyc01g059960
- LOC101253917 (scarecrow-like protein 21)
- LOC101261388 (GRAS family protein RAM1-like)
- LOC101252411 (scarecrow-like transcription factor PAT1)
- LOC101262579 (DELLA protein GAI-like)
- GRAS2 (GRAS2 protein)
- LOC100037501 (scarecrow-like protein 8)
- Solyc07g052960
- GRAS10 (GRAS10 protein)
- Solyc05g053420
- LOC101262476 (protein NODULATION SIGNALING PATHWAY 2-like)
- GRAS24 (GRAS family protein)
- LOC101253266 (scarecrow-like protein 3)
- Solyc06g035620
- GAI (DELLA protein GAI)
- Solyc02g092570
- HAM (GRAS transcriptional regulator HAM)
- LOC101246721 (scarecrow-like protein 14)
- Solyc08g080400
- LOC101251641 (scarecrow-like protein 15)
- Solyc06g009610
- Solyc03g110950
- GRAS6 (GRAS6 protein)
- LOC101259422 (DELLA protein RGL1-like)
- Solyc10g086380
- LOC101247176 (scarecrow-like protein 9)
- LOC101251144 (protein NODULATION SIGNALING PATHWAY 2)

MapMan bin: RNA biosynthesis > transcriptional regulation > transcription factor (GRAS)
Identifier: 15.5.12
Parent bin: RNA biosynthesis > transcriptional regulation
